D-alanine biosynthesis in Ideonella dechloratans

Class: Amino-acid biosynthesis. Proteins placed by automatic annotation (unreviewed entries).

Sub-pathway: D-alanine from L-alanine
Step 1 of 1: alanine racemase (EC 5.1.1.1). Genes: alr (F7Q92_12890, A0A643FBW6)
  L-alanine = D-alanine [RHEA:20249]
